One subsystem of Methylocystis_hirsuta (SergioBordel/ModelsMethanotrophs), a genome-scale metabolic model of Methylocystis hirsuta: 6 reactions and 10 genes.
The model file names no subsystems; reactions are grouped by the subsystem or pathway that their identifiers have in BiGG, VMH, KEGG or MetaCyc, so a group may be only a fragment of its pathway.

reaction | equation | compartment | EC | gene rule | PMID
1D myo Inositol 3 phosphate phosphohydrolase | H2O + Inositol 3-phosphate → Phosphate + L-Inositol | cytosol_0 | 3.1.3.25 | 369798.4.peg.2994 or 369798.4.peg.2301 or 369798.4.peg.2994 or 369798.4.peg.2301 | -
ATP:D-glucose 6-phosphotransferase | ATP + D-Glucose ⇌ ADP + H+ + D-glucose-6-phosphate | cytosol_0 | 2.7.1.1, 2.7.1.2 | 369798.4.peg.526 | -
dTDP-6-deoxy-L-mannose:NADP+ 4-oxidoreductase | NADP + dTDP-rhamnose ⇌ NADPH + H+ + dTDP-4-oxo-L-rhamnose | cytosol_0 | 1.1.1.133 | 369798.4.peg.761 or 369798.4.peg.3342 or 369798.4.peg.761 or 369798.4.peg.3342 or 369798.4.peg.761 or 369798.4.peg.3342 or 369798.4.peg.761 or 369798.4.peg.3342 or 369798.4.peg.761 or 369798.4.peg.3342 or 369798.4.peg.761 or 369798.4.peg.3342 or 369798.4.peg.761 or 369798.4.peg.3342 | -
dTDP-4-dehydro-6-deoxy-D-glucose 3,5-epimerase | dTDP-4-oxo-6-deoxy-D-glucose ⇌ dTDP-4-oxo-L-rhamnose | cytosol_0 | 5.1.3.13 | 369798.4.peg.3570 or 369798.4.peg.760 | -
dTTP:alpha-D-glucose-1-phosphate thymidylyltransferase | Glucose-1-phosphate + TTP → PPi + dTDPglucose | cytosol_0 | 2.7.7.24 | - | -
dTDPglucose 4,6-hydro-lyase | dTDPglucose → H2O + dTDP-4-oxo-6-deoxy-D-glucose | cytosol_0 | 4.2.1.46 | 369798.4.peg.222 or 369798.4.peg.224 or 369798.4.peg.583 or 369798.4.peg.222 or 369798.4.peg.224 or 369798.4.peg.583 or 369798.4.peg.222 or 369798.4.peg.224 or 369798.4.peg.583 or 369798.4.peg.222 or 369798.4.peg.224 or 369798.4.peg.583 | -

Genes: 369798.4.peg.3570, 369798.4.peg.760, 369798.4.peg.222, 369798.4.peg.224, 369798.4.peg.583, 369798.4.peg.2994, 369798.4.peg.2301, 369798.4.peg.526, 369798.4.peg.761, 369798.4.peg.3342

Subsystem: Streptomycin biosynthesis